Selenocysteinyl-tRNA(Sec) biosynthesis in Georhizobium profundi

Class: Aminoacyl-tRNA biosynthesis. Proteins placed by automatic annotation (unreviewed entries).

Sub-pathway: L-seryl-tRNA(Sec) from L-serine and tRNA(Sec)
Step 1 of 1: serine--tRNA ligase (EC 6.1.1.11). Genes: serS (D5400_13725, A0A3Q8XR25)
  tRNA(Sec) + L-serine + ATP = L-seryl-tRNA(Sec) + AMP + diphosphate + H(+) [RHEA:42580]
  tRNA(Ser) + L-serine + ATP = L-seryl-tRNA(Ser) + AMP + diphosphate + H(+) [RHEA:12292]
